Protoporphyrin-IX biosynthesis in Psychromicrobium silvestre

Class: Porphyrin-containing compound metabolism. Proteins placed by automatic annotation (unreviewed entries).

Sub-pathway: 5-aminolevulinate from L-glutamyl-tRNA(Glu)
Step 1 of 2: glutamyl-tRNA reductase (EC 1.2.1.70). Genes: hemA (FHU41_001258, A0A7Y9LT00)
  (S)-4-amino-5-oxopentanoate + tRNA(Glu) + NADP(+) = L-glutamyl-tRNA(Glu) + NADPH + H(+) [RHEA:12344]
Step 2 of 2: glutamate-1-semialdehyde 2,1-aminomutase (EC 5.4.3.8). Genes: hemL (FHU41_001249, A0A7Y9S5Q3)
  (S)-4-amino-5-oxopentanoate = 5-aminolevulinate [RHEA:14265]

Sub-pathway: coproporphyrinogen-III from 5-aminolevulinate
Step 1 of 4: porphobilinogen synthase (EC 4.2.1.24). Genes: FHU41_001251 (A0A7Y9S6I5)
  2 5-aminolevulinate = porphobilinogen + 2 H2O + H(+) [RHEA:24064]
Step 4 of 4: uroporphyrinogen decarboxylase (EC 4.1.1.37). Genes: hemE (FHU41_001257, A0A7Y9LSZ4)
  uroporphyrinogen III + 4 H(+) = coproporphyrinogen III + 4 CO2 [RHEA:19865]
